Pathway: Vitamin B6 metabolism - Phyllostomus hastatus (greater spear-nosed bat)
KEGG pathway phas00750
Organism: Phyllostomus hastatus (greater spear-nosed bat) (Eukaryotes > Animals > Mammals > Chiroptera)
The steps and any description are KEGG's general ones. This genome's genes are matched to them by orthology.
Class: Metabolism > Metabolism of cofactors and vitamins

## Reactions
2-Oxo-3-hydroxy-4-phosphobutanoate <=> O-Phospho-4-hydroxy-L-threonine. O-Phospho-4-hydroxy-L-threonine + 2-Oxoglutarate <=> 2-Oxo-3-hydroxy-4-phosphobutanoate + L-Glutamate (R05085, EC 2.6.1.52). Catalysed by phosphoserine aminotransferase: PSAT1 (123819807).
Pyridoxine phosphate => Pyridoxal phosphate. Pyridoxine phosphate + Oxygen <=> Hydrogen peroxide + Pyridoxal phosphate (R00278, EC 1.4.3.5). Catalysed by pyridoxamine 5'-phosphate oxidase: PNPO (123817626).
Pyridoxal phosphate => Pyridoxal. Pyridoxal phosphate + H2O <=> Pyridoxal + Orthophosphate (R00173, EC 3.1.3.74). Catalysed by pyridoxal phosphatase: PDXP (123816264); pyridoxal phosphate phosphatase PHOSPHO2: PHOSPHO2 (123808925).
Pyridoxal => 4-Pyridoxate. Pyridoxal + Oxygen + H2O <=> 4-Pyridoxate + Hydrogen peroxide (R01709, EC 1.2.3.1). Catalysed by aldehyde oxidase: AOX1 (123824455), 123824456.
Pyridoxine <=> Pyridoxal. Pyridoxine + Oxygen <=> Pyridoxal + Hydrogen peroxide (R01711, EC 1.4.3.5). Catalysed by pyridoxamine 5'-phosphate oxidase: PNPO.
Pyridoxine phosphate => Pyridoxine. Pyridoxine + Orthophosphate <=> Pyridoxine phosphate + H2O (R01911, EC 3.1.3.74). Catalysed by pyridoxal phosphatase: PDXP; pyridoxal phosphate phosphatase PHOSPHO2: PHOSPHO2.
Pyridoxamine phosphate => Pyridoxal phosphate. Pyridoxamine phosphate + H2O + Oxygen <=> Pyridoxal phosphate + Ammonia + Hydrogen peroxide (R00277, EC 1.4.3.5). Catalysed by pyridoxamine 5'-phosphate oxidase: PNPO.
Pyridoxamine <=> Pyridoxal. Pyridoxamine + H2O + Oxygen <=> Pyridoxal + Ammonia + Hydrogen peroxide (R01710, EC 1.4.3.5). Catalysed by pyridoxamine 5'-phosphate oxidase: PNPO.
Pyridoxamine phosphate => Pyridoxamine. Pyridoxamine + Orthophosphate <=> Pyridoxamine phosphate + H2O (R02494, EC 3.1.3.74). Catalysed by pyridoxal phosphatase: PDXP; pyridoxal phosphate phosphatase PHOSPHO2: PHOSPHO2.
